A KEGG organism pathway
Organism: Pleurodeles waltl (Iberian ribbed newt) (Eukaryotes > Animals > Amphibians > Caudata)
Genes are placed on KEGG's reference pathway by orthology. The organism may not use every step.

[Reactions]
L-Cysteine => 3-Sulfino-L-alanine. L-Cysteine + Oxygen <=> 3-Sulfino-L-alanine (R00893, EC 1.13.11.20). Catalysed by cysteine dioxygenase: CDO1 (138286400).
L-Cysteate => Taurine. L-Cysteate <=> Taurine + CO2 (R01682, EC 4.1.1.15). Catalysed by glutamate decarboxylase: GAD2 (138261849), 138268696, GAD1 (138285418).
Taurine => 5-L-Glutamyl-taurine. (5-L-Glutamyl)-peptide + Taurine <=> Peptide + 5-L-Glutamyl-taurine (R01687, EC 2.3.2.2). Catalysed by gamma-glutamyltranspeptidase / glutathione hydrolase: GGT6 (138257158), 138265558, GGT7 (138304078); gamma-glutamyltranspeptidase / glutathione hydrolase / leukotriene-C4 hydrolase: GGT1 (138266380), GGT5 (138266382).
3-Sulfino-L-alanine => Hypotaurine. 3-Sulfino-L-alanine <=> Hypotaurine + CO2 (R02466, EC 4.1.1.15). Catalysed by glutamate decarboxylase: GAD2, 138268696, GAD1.
Cysteamine => Hypotaurine. Cysteamine + Oxygen <=> Hypotaurine (R02467, EC 1.13.11.19). Catalysed by cysteamine dioxygenase: ADO (138300965).

Name of this pathway: Taurine and hypotaurine metabolism - Pleurodeles waltl (Iberian ribbed newt)
KEGG pathway pwl00430
Class: Metabolism > Metabolism of other amino acids
